Organism: Amaranthus hypochondriacus
Source: PlantRegMap
Method: promoter scan with the factor's binding motif, no further support

Genes with the motif in their promoter (298):
AHYPO_000125 AHYPO_000267 AHYPO_000369 AHYPO_000386 AHYPO_000507 AHYPO_000547 AHYPO_000557 AHYPO_000617 AHYPO_000877 AHYPO_000940 AHYPO_001131 AHYPO_001242 AHYPO_001292 AHYPO_001394 AHYPO_001465 AHYPO_001579 AHYPO_001747 AHYPO_001833 AHYPO_001846 AHYPO_001852 AHYPO_001892 AHYPO_001959 AHYPO_002041 AHYPO_002043 AHYPO_002044
AHYPO_002212 AHYPO_002277 AHYPO_002426 AHYPO_002449 AHYPO_002547 AHYPO_002565 AHYPO_002579 AHYPO_002663 AHYPO_002699 AHYPO_002753 AHYPO_002782 AHYPO_002819 AHYPO_002960 AHYPO_003169 AHYPO_003171 AHYPO_003256 AHYPO_003262 AHYPO_003346 AHYPO_003507 AHYPO_003656 AHYPO_003755 AHYPO_003872 AHYPO_003937 AHYPO_003939 AHYPO_004399
AHYPO_004468 AHYPO_004479 AHYPO_004494 AHYPO_004596 AHYPO_004798 AHYPO_005018 AHYPO_005057 AHYPO_005073 AHYPO_005291 AHYPO_005311 AHYPO_005313 AHYPO_005448 AHYPO_005555 AHYPO_005700 AHYPO_005783 AHYPO_005799 AHYPO_005907 AHYPO_006165 AHYPO_006208 AHYPO_006210 AHYPO_006251 AHYPO_006268 AHYPO_006289 AHYPO_006400 AHYPO_006468
AHYPO_006516 AHYPO_006517 AHYPO_006535 AHYPO_006662 AHYPO_006717 AHYPO_006755 AHYPO_006875 AHYPO_006944 AHYPO_006978 AHYPO_007015 AHYPO_007021 AHYPO_007339 AHYPO_007344 AHYPO_007402 AHYPO_007447 AHYPO_007544 AHYPO_007628 AHYPO_007633 AHYPO_007643 AHYPO_007652 AHYPO_007658 AHYPO_007779 AHYPO_008158 AHYPO_008275 AHYPO_008549
AHYPO_008590 AHYPO_008767 AHYPO_008782 AHYPO_008881 AHYPO_008939 AHYPO_009138 AHYPO_009169 AHYPO_009193 AHYPO_009199 AHYPO_009264 AHYPO_009354 AHYPO_009547 AHYPO_009566 AHYPO_009785 AHYPO_009818 AHYPO_010103 AHYPO_010181 AHYPO_010216 AHYPO_010383 AHYPO_010402 AHYPO_010416 AHYPO_010594 AHYPO_010605 AHYPO_010649 AHYPO_010694
AHYPO_010774 AHYPO_010845 AHYPO_010856 AHYPO_010928 AHYPO_010952 AHYPO_011055 AHYPO_011112 AHYPO_011118 AHYPO_011160 AHYPO_011445 AHYPO_011504 AHYPO_011650 AHYPO_011876 AHYPO_012038 AHYPO_012039 AHYPO_012096 AHYPO_012126 AHYPO_012161 AHYPO_012260 AHYPO_012380 AHYPO_012472 AHYPO_012476 AHYPO_012541 AHYPO_012634 AHYPO_012671
AHYPO_012780 AHYPO_012791 AHYPO_012863 AHYPO_012919 AHYPO_012926 AHYPO_012963 AHYPO_013016 AHYPO_013052 AHYPO_013146 AHYPO_013234 AHYPO_013337 AHYPO_013466 AHYPO_013489 AHYPO_013508 AHYPO_013538 AHYPO_013709 AHYPO_013717 AHYPO_013742 AHYPO_013929 AHYPO_013950 AHYPO_014033 AHYPO_014037 AHYPO_014074 AHYPO_014090 AHYPO_014115
AHYPO_014197 AHYPO_014394 AHYPO_014514 AHYPO_014547 AHYPO_014702 AHYPO_014740 AHYPO_014822 AHYPO_014850 AHYPO_015180 AHYPO_015230 AHYPO_015388 AHYPO_015438 AHYPO_015441 AHYPO_015488 AHYPO_015514 AHYPO_015545 AHYPO_015716 AHYPO_015730 AHYPO_015848 AHYPO_015878 AHYPO_015919 AHYPO_015923 AHYPO_015963 AHYPO_015978 AHYPO_016044
AHYPO_016122 AHYPO_016146 AHYPO_016322 AHYPO_016331 AHYPO_016424 AHYPO_016452 AHYPO_016528 AHYPO_016574 AHYPO_016631 AHYPO_016634 AHYPO_016640 AHYPO_016641 AHYPO_016878 AHYPO_016976 AHYPO_016999 AHYPO_017075 AHYPO_017086 AHYPO_017089 AHYPO_017110 AHYPO_017126 AHYPO_017148 AHYPO_017167 AHYPO_017232 AHYPO_017310 AHYPO_017454
AHYPO_017711 AHYPO_017883 AHYPO_017968 AHYPO_018000 AHYPO_018057 AHYPO_018062 AHYPO_018111 AHYPO_018296 AHYPO_018303 AHYPO_018391 AHYPO_018458 AHYPO_018567 AHYPO_018571 AHYPO_018589 AHYPO_018644 AHYPO_018769 AHYPO_018773 AHYPO_018931 AHYPO_018934 AHYPO_019007 AHYPO_019039 AHYPO_019068 AHYPO_019165 AHYPO_019200 AHYPO_019211
AHYPO_019360 AHYPO_019432 AHYPO_019523 AHYPO_019531 AHYPO_019776 AHYPO_019802 AHYPO_019900 AHYPO_019944 AHYPO_019952 AHYPO_020019 AHYPO_020020 AHYPO_020067 AHYPO_020072 AHYPO_020103 AHYPO_020232 AHYPO_020316 AHYPO_020321 AHYPO_020590 AHYPO_020612 AHYPO_020632 AHYPO_020787 AHYPO_020913 AHYPO_020973 AHYPO_021111 AHYPO_021146
AHYPO_021535 AHYPO_021536 AHYPO_021617 AHYPO_021639 AHYPO_021641 AHYPO_021646 AHYPO_021901 AHYPO_021962 AHYPO_021963 AHYPO_022000 AHYPO_022032 AHYPO_022112 AHYPO_022178 AHYPO_022302 AHYPO_022428 AHYPO_022440 AHYPO_022449 AHYPO_022605 AHYPO_022606 AHYPO_022730 AHYPO_022869 AHYPO_022895 AHYPO_022983

Regulon: AHYPO_015166 targets
